Irf2bp2
Organism: Rattus norvegicus (translated from human by orthology)
Identifier: A0A8I5ZR43

Regulation collected from pathway and interaction resources:
1. A0A0G2JSI8 regulates transcription of Irf2bp2 [HTRIdb; PMID 20610535]
2. A6HC66 regulates transcription of Irf2bp2 [HTRIdb; PMID 19828020]
3. A6IUK8 regulates transcription of Irf2bp2 [HTRIdb; PMID 21245298]
4. Cdx1 induces transcription of Irf2bp2 [TRRUST, DoRothEA confidence D; PMID 23185413]
5. E2f4 regulates transcription of Irf2bp2 [HTRIdb, PAZAR, ReMap, DoRothEA confidence B; PMID 17531812]
6. Foxp3 regulates transcription of Irf2bp2 [HTRIdb; PMID 20554955]
7. Tp53 (Cellular tumor antigen p53) regulates transcription of Irf2bp2 [PAZAR, ReMap, DoRothEA confidence B; PMID 21394211]